Organism: Dioscorea dumetorum
Source: MapMan bin assignment (PLAZA 5.0)

Genes assigned to this bin (1):
- DDU440G0173

MapMan bin: Protein modification > targeting peptide maturation > endomembrane system > SPC endoplasmic signal peptidase complex > component SPCs2
Identifier: 18.11.1.1.3
Parent bin: Protein modification > targeting peptide maturation > endomembrane system > SPC endoplasmic signal peptidase complex
